C4 acid pathway in Sesamum indicum

Class: Photosynthesis. Proteins placed by automatic annotation (unreviewed entries).

Member: glycine transaminase (EC 2.6.1.4); alanine--glyoxylate transaminase (EC 2.6.1.44). Genes: LOC105168292 (A0A8M8UYJ5), LOC105156639 (A0A8M8V7S1)
  glycine + 2-oxoglutarate = glyoxylate + L-glutamate [RHEA:14089]
  glyoxylate + L-alanine = glycine + pyruvate [RHEA:24248]
Other members. Genes: LOC105157882 (A0A6I9SY97), LOC105162863 (A0A6I9T5Q1)
